Organism: Lonicera japonica
Source: MapMan bin assignment (PLAZA 5.0)

Genes assigned to this bin (7):
Lj9A98T12, Lju963A5T21, Lju1040A2G24, Lj9A97T17, Lj5A158T70, Lj2C416G9, Lj6A739T46

MapMan bin: RNA processing > organelle machinery > RNA modification > C-to-U RNA editing > RNA editing factor (OZ)
Identifier: 16.11.3.3.3
Parent bin: RNA processing > organelle machinery > RNA modification > C-to-U RNA editing
